Organism: Mycoplasma putrefaciens KS1. Proteins placed by automatic annotation (unreviewed entries).

Other members. Genes: efp (MPUT_0314, A0A7U3ZSF4)

Pathway: polypeptide chain elongation (protein biosynthesis) in Mycoplasma putrefaciens KS1.
